# DNA damage response > DNA repair polymerase activities > DNA polymerase zeta heterodimer > processivity subunit REV7

Organism: Manihot esculenta
Source: MapMan bin assignment (MapMan store resource 540)

Genes assigned to this bin (1):
- LOC110617635 (DNA polymerase zeta processivity subunit)

Identifier: 14.2.6.2
Parent bin: DNA damage response > DNA repair polymerase activities > DNA polymerase zeta heterodimer
